MapMan bin: External stimuli response > toxic compounds > arsenic > glutathione-mediated detoxification > class lambda glutathione S-transferase
Species: Oryza alta
Database: MapMan bin assignment (PLAZA 5.0)
Identifier: 26.7.2.3.2
Parent bin: External stimuli response > toxic compounds > arsenic > glutathione-mediated detoxification

Genes assigned to this bin (5):
GWHGAZTO023422, GWHGAZTO001851, GWHGAZTO023424, GWHGAZTO001850, GWHGAZTO001852
